AGORA2 Staphylococcus arlettae CVD059: Tryptophan metabolism
Organism: Staphylococcus arlettae CVD059
10 reactions and 16 genes.

- 2 Acetyl-CoA <-> Acetoacetyl-CoA + CoA in the cytosol. Acetyl Coenzyme A C-Acetyltransferase (EC 2.3.1.9), encoded by (g.25560.CDS.693 or g.25560.CDS.1479 or g.25560.CDS.2333) or (g.25560.CDS.2333 or g.25560.CDS.693).
- chorismate + L-glutamine -> anthranilate + L-glutamate + H+ + Pyruvate in the cytosol. anthranilate synthase (EC 4.1.3.27), encoded by 1212545.3.2401_1.peg or 1212545.3.2402_2.peg.
- anthranilate + 5-Phospho-alpha-D-ribose 1-diphosphate -> Diphosphate + N-(5-Phospho-D-ribosyl)anthranilate in the cytosol. anthranilate phosphoribosyltransferase (EC 2.4.2.18), encoded by 1212545.3.2403_5.peg.
- N-(5-Phospho-D-ribosyl)anthranilate <-> 1-(2-Carboxyphenylamino)-1-deoxy-D-ribulose 5-phosphate in the cytosol. phosphoribosylanthranilate isomerase (EC 5.3.1.24), encoded by 1212545.3.2405_6.peg.
- 1-(2-Carboxyphenylamino)-1-deoxy-D-ribulose 5-phosphate + H+ -> C-(3-Indolyl)-glycerol 3-phosphate + CO2 + H2O in the cytosol. indole-3-glycerol-phosphate synthase (EC 4.1.1.48), encoded by 1212545.3.2404_9.peg.
- C-(3-Indolyl)-glycerol 3-phosphate + L-serine -> Glyceraldehyde 3-phosphate + H2O + L-tryptophan in the cytosol. tryptophan synthase (indoleglycerol phosphate) (EC 4.2.1.20), encoded by 1212545.3.2406_11.peg or 1212545.3.2407_10.peg.
- 2-Oxoglutarate + L-tryptophan <-> L-glutamate + Indolepyruvate in the cytosol. tryptophan transaminase (EC 2.6.1.27), encoded by 1212545.3.peg.102 or 1212545.3.peg.1259.
- C-(3-Indolyl)-glycerol 3-phosphate -> Glyceraldehyde 3-phosphate + Indole in the cytosol. tryptophan synthase (indoleglycerol phosphate) (EC 4.1.2.8, 4.2.1.20), encoded by 1212545.3.peg.2406 or 1212545.3.peg.2407.
- Indole + L-serine -> H2O + L-tryptophan in the cytosol. tryptophan synthase (indole) (EC 4.2.1.122, 4.2.1.20), encoded by 1212545.3.peg.2406 or 1212545.3.peg.2407.
- chorismate + Ammonium -> anthranilate + H2O + H+ + Pyruvate in the cytosol. anthranilate synthase 2 (EC 4.1.3.27), encoded by 1212545.3.peg.2401 or 1212545.3.peg.2402.

Genes: g.25560.CDS.693, g.25560.CDS.1479, g.25560.CDS.2333, 1212545.3.2403_5.peg, 1212545.3.2401_1.peg, 1212545.3.2402_2.peg, 1212545.3.peg.2401, 1212545.3.peg.2402, 1212545.3.2404_9.peg, 1212545.3.2405_6.peg, 1212545.3.2406_11.peg, 1212545.3.2407_10.peg, 1212545.3.peg.2406, 1212545.3.peg.2407, 1212545.3.peg.102, 1212545.3.peg.1259